MDK
Organism: Canis lupus familiaris

Receptors in cell-cell communication lists:
1. ALK (ALK tyrosine kinase receptor): listed by ConnectomeDB2025; inferred from the human pair; PMID 12122009
2. ITGA4: listed by ConnectomeDB2025; inferred from the human pair; PMID 15466886
3. ITGA6: listed by ConnectomeDB2025; inferred from the human pair; PMID 15466886
4. ITGB1: listed by ConnectomeDB2025; inferred from the human pair; PMID 15466886
5. LRP1: listed by ConnectomeDB2025; inferred from the human pair; PMID 10772929
6. NOTCH2: listed by ConnectomeDB2025; inferred from the human pair; PMID 18469519
7. PTPRZ1: listed by ConnectomeDB2025; inferred from the human pair; PMID 10212223
8. RNF167: listed by ConnectomeDB2025; inferred from the human pair; PMID 36178190
9. SDC1: listed by ConnectomeDB2025; inferred from the human pair; PMID 15226297, 9089390
10. SDC3: listed by ConnectomeDB2025; inferred from the human pair; PMID 9089390
11. SDC4: listed by ConnectomeDB2025; inferred from the human pair; PMID 15226297, 8621465
12. TSPAN1: listed by ConnectomeDB2025; inferred from the human pair; PMID 18851943